Organism: Cairina moschata. Proteins placed by automatic annotation (unreviewed entries).

Other members. Genes: ENSCMMG00000001708.1 (A0A8C3BBF2), ENSCMMG00000015175.1 (A0A8C3CUW1)

Pathway: protein neddylation (protein modification) in Cairina moschata.
